Organism: Solanum tuberosum
Source: MapMan bin assignment (Mercator4 v7, UniTato)

Genes assigned to this bin (1):
- Soltu.DM.09G006270

MapMan bin: 5 > 2 > 1 > 5 > 3
Identifier: 5.2.1.5.3
Parent bin: Lipid metabolism > glycerolipid metabolism > phosphatidate homeostasis > phosphatidate phosphatase activities
